Organism: Zobellella endophytica. Proteins placed by automatic annotation (unreviewed entries).

Sub-pathway: L-cysteine from L-serine
Step 1 of 2: serine O-acetyltransferase (EC 2.3.1.30). Genes: C7H85_11840 (A0A2P7R560)
  L-serine + acetyl-CoA = O-acetyl-L-serine + CoA [RHEA:24560]
Step 2 of 2: cysteine synthase (EC 2.5.1.47). Genes: C7H85_14505 (A0A2P7R2U7), cysK (C7H85_12155, A0A2P7R3E3)
  O-acetyl-L-serine + hydrogen sulfide = L-cysteine + acetate [RHEA:14829]

Pathway: L-cysteine biosynthesis (amino-acid biosynthesis) in Zobellella endophytica.
